Organism: Ideonella livida. Proteins placed by automatic annotation (unreviewed entries).

Sub-pathway: glycolate from 2-phosphoglycolate
Step 1 of 1: phosphoglycolate phosphatase (EC 3.1.3.18). Genes: gph (G3A44_02980, A0A7C9PFI1), gph (G3A44_07675, A0A7C9PHC8)
  2-phosphoglycolate + H2O = glycolate + phosphate [RHEA:14369]

Pathway: glycolate biosynthesis (organic acid metabolism) in Ideonella livida.
